# Oxidative phosphorylation - Curtobacterium aetherium
KEGG pathway cuf00190
Organism: Curtobacterium aetherium (Prokaryotes > Bacteria > Actinomycetota > Curtobacterium)
The steps and any description are KEGG's general ones. This genome's genes are matched to them by orthology.
Only part of this genome's gene assignments is listed here.
Class: Metabolism > Energy metabolism

Reactions:
Succinate + Quinone => Fumarate + Hydroquinone. Quinone + Succinate <=> Hydroquinone + Fumarate (R02164, EC 1.3.5.1). Catalysed by succinate dehydrogenase cytochrome b subunit: sdhC (KM842_02850); succinate dehydrogenase membrane anchor subunit: sdhD (KM842_02845).

Other genes on the map:
cydB (KM842_06535): cytochrome bd ubiquinol oxidase subunit II [K00426; EC 7.1.1.7]
atpB (KM842_04295): F-type H+-transporting ATPase subunit a [K02108]
KM842_04305: F0F1 ATP synthase subunit B [K02109]
atpE (KM842_04300): F-type H+-transporting ATPase subunit c [K02110]
atpA (KM842_04315): F-type H+/Na+-transporting ATPase subunit alpha [K02111; EC 7.1.2.2, 7.2.2.1]
atpD (KM842_04325): F-type H+/Na+-transporting ATPase subunit beta [K02112; EC 7.1.2.2, 7.2.2.1]
KM842_04330: F0F1 ATP synthase subunit epsilon [K02114]
ctaD (KM842_06590): cytochrome c oxidase subunit I [K02274; EC 7.1.1.9]
coxB (KM842_06595): cytochrome c oxidase subunit II [K02275; EC 7.1.1.9]

Modules complete in this genome:
Succinate dehydrogenase, prokaryotes (M00149)
Cytochrome c oxidase, prokaryotes (M00155)
F-type ATPase, prokaryotes and chloroplasts (M00157)
